Integrated stress response (ISR) signaling pathway - Vallitalea pronyensis
KEGG pathway vpy04156
Organism: Vallitalea pronyensis (Prokaryotes > Bacteria > Clostridia > Vallitalea)
The steps and any description are KEGG's general ones. This genome's genes are matched to them by orthology.
Class: Cellular Processes > Cell growth and death

## Genes
htpG (HZI73_06805): molecular chaperone HtpG [K04079]
HZI73_00835: tRNA-Met [K14230]
HZI73_00885: tRNA-Met [K14230]
HZI73_01620: tRNA-Met [K14230]
HZI73_10405: tRNA-Met [K14230]
HZI73_22560: tRNA-Ile [K14230]
dnaK (HZI73_16945): molecular chaperone DnaK [K04043]
groL (HZI73_10605): chaperonin GroEL [K04077; EC 5.6.1.7]
